Phytohormone action > abscisic acid > biosynthesis
Chara braunii, MapMan bin assignment (PLAZA 5.0)

Identifier: 11.1.1
Parent bin: Phytohormone action > abscisic acid
Child terms with annotated genes: Phytohormone action > abscisic acid > biosynthesis > zeaxanthin epoxidase (ABA1) (1); Phytohormone action > abscisic acid > biosynthesis > neoxanthin biosynthesis cofactor (NXD1) (1); Phytohormone action > abscisic acid > biosynthesis > xanthoxin oxidase molybdopterin sulfurase (ABA3) (1)

Phytohormone action > abscisic acid > biosynthesis > zeaxanthin epoxidase (ABA1) (1):
CBR_g2783

Phytohormone action > abscisic acid > biosynthesis > neoxanthin biosynthesis cofactor (NXD1) (1):
CBR_g3946

Phytohormone action > abscisic acid > biosynthesis > xanthoxin oxidase molybdopterin sulfurase (ABA3) (1):
CBR_g6363
